5-methoxycarbonylmethyl-2-thiouridine-tRNA biosynthesis in Hanseniaspora uvarum

Class: tRNA modification. Proteins placed by automatic annotation (unreviewed entries).

Member: tRNA carboxymethyluridine synthase (EC 2.3.1.311). Genes: AWRI3580_g1215 (A0A1E5RUA4)
  uridine(34) in tRNA + acetyl-CoA + S-adenosyl-L-methionine + H2O = 5-(carboxymethyl)uridine(34) in tRNA + 5'-deoxyadenosine + L-methionine + CoA + 2 H(+) [RHEA:61020]
Other members. Genes: URM1 (AWRI3580_g3955, A0A1E5R213), NCS2 (AWRI3580_g1698, A0A1E5RQ23), AWRI3580_g1229 (A0A1E5RU88), AWRI3580_g891 (A0A1E5RYP3), NCS6 (AWRI3580_g817, A0A1E5RYX5), AWRI3580_g122 (A0A1E5S0N6), AWRI3580_g149 (A0A1E5S1G6)
